TRNA-queuosine biosynthesis in Mumia zhuanghuii

Class: tRNA modification. Proteins placed by automatic annotation (unreviewed entries).

Member: tRNA-guanosine(34) preQ1 transglycosylase (EC 2.4.2.29). Genes: tgt (FHE65_15575, A0A5C4MLJ6), tgt (FE697_007045, A0A5Q6RZ54)
  7-aminomethyl-7-carbaguanine + guanosine(34) in tRNA = 7-aminomethyl-7-carbaguanosine(34) in tRNA + guanine [RHEA:24104]
